Thiamine diphosphate biosynthesis in Lacrimispora celerecrescens

Class: Cofactor biosynthesis. Proteins placed by automatic annotation (unreviewed entries).

Sub-pathway: 4-methyl-5-(2-phosphoethyl)-thiazole from 5-(2-hydroxyethyl)-4-methylthiazole
Step 1 of 1: hydroxyethylthiazole kinase (EC 2.7.1.50). Genes: thiM (IO98_03275, A0A084JR65)
  5-(2-hydroxyethyl)-4-methylthiazole + ATP = 4-methyl-5-(2-phosphooxyethyl)-thiazole + ADP + H(+) [RHEA:24212]

Sub-pathway: thiamine phosphate from 4-amino-2-methyl-5-diphosphomethylpyrimidine and 4-methyl-5-(2-phosphoethyl)-thiazole
Step 1 of 1: thiamine phosphate synthase (EC 2.5.1.3). Genes: thiE (IO98_03270, A0A084JR64)
  4-methyl-5-(2-phosphooxyethyl)-thiazole + 4-amino-2-methyl-5-(diphosphooxymethyl)pyrimidine + H(+) = thiamine phosphate + diphosphate [RHEA:22328]
  2-(2-carboxy-4-methylthiazol-5-yl)ethyl phosphate + 4-amino-2-methyl-5-(diphosphooxymethyl)pyrimidine + 2 H(+) = thiamine phosphate + CO2 + diphosphate [RHEA:47848]
  2-[(2R,5Z)-2-carboxy-4-methylthiazol-5(2H)-ylidene]ethyl phosphate + 4-amino-2-methyl-5-(diphosphooxymethyl)pyrimidine + 2 H(+) = thiamine phosphate + CO2 + diphosphate [RHEA:47844]

Not placed at a step:
Member: tRNA uracil 4-sulfurtransferase (EC 2.8.1.4). Genes: thiI (IO98_11055, A0A084JM52)
  [ThiI sulfur-carrier protein]-S-sulfanyl-L-cysteine + a uridine in tRNA + 2 reduced [2Fe-2S]-[ferredoxin] + ATP + H(+) = [ThiI sulfur-carrier protein]-L-cysteine + a 4-thiouridine in tRNA + 2 oxidized [2Fe-2S]-[ferredoxin] + AMP + diphosphate [RHEA:24176]
  [ThiS sulfur-carrier protein]-C-terminal Gly-Gly-AMP + S-sulfanyl-L-cysteinyl-[cysteine desulfurase] + AH2 = [ThiS sulfur-carrier protein]-C-terminal-Gly-aminoethanethioate + L-cysteinyl-[cysteine desulfurase] + A + AMP + 2 H(+) [RHEA:43340]
Member: phosphomethylpyrimidine synthase (EC 4.1.99.17). Genes: thiC (IO98_03285, A0A084JR67)
  5-amino-1-(5-phospho-beta-D-ribosyl)imidazole + S-adenosyl-L-methionine = 4-amino-2-methyl-5-(phosphooxymethyl)pyrimidine + CO + 5'-deoxyadenosine + formate + L-methionine + 3 H(+) [RHEA:24840]
